Selenocysteinyl-tRNA(Sec) biosynthesis in Ferrimonas sediminum

Class: Aminoacyl-tRNA biosynthesis. Proteins placed by automatic annotation (unreviewed entries).

Sub-pathway: L-seryl-tRNA(Sec) from L-serine and tRNA(Sec)
Step 1 of 1: serine--tRNA ligase (EC 6.1.1.11). Genes: serS (SAMN04488540_10374, A0A1G8NB69)
  tRNA(Sec) + L-serine + ATP = L-seryl-tRNA(Sec) + AMP + diphosphate + H(+) [RHEA:42580]
  tRNA(Ser) + L-serine + ATP = L-seryl-tRNA(Ser) + AMP + diphosphate + H(+) [RHEA:12292]
